Isoprenoid biosynthesis in Solimonas K1W22B-7

Genome GCF_003428335.1 (Gammaproteobacteria); 9 of 18 orthologous groups present.

- GlpA, Glycerol-3-phosphate dehydrogenase (COG0578; EC 1.1.5.3): D0B54_RS04140 (WP_240433545.1, 517 aa), D0B54_RS11165 (WP_117291404.1, 505 aa), D0B54_RS14685 (WP_117292040.1, 535 aa)
  a quinone + sn-glycerol 3-phosphate = dihydroxyacetone phosphate + a quinol
- GpsA, Glycerol-3-phosphate dehydrogenase (COG0240; EC 1.1.1.94): D0B54_RS01380 (WP_117288488.1, 344 aa)
  (1) sn-glycerol 3-phosphate + NAD(+) = dihydroxyacetone phosphate + NADH + H(+). (2) sn-glycerol 3-phosphate + NADP(+) = dihydroxyacetone phosphate + NADPH + H(+)
- Dxr, 1-deoxy-D-xylulose 5-phosphate reductoisomerase (COG0743; EC 1.1.1.267): D0B54_RS09895 (WP_117291170.1, 399 aa)
  2-C-methyl-D-erythritol 4-phosphate + NADP(+) = 1-deoxy-D-xylulose 5-phosphate + NADPH + H(+)
- IspA, Geranylgeranyl pyrophosphate synthase (COG0142; EC 2.5.1.10): D0B54_RS09720 (WP_117291137.1, 322 aa), D0B54_RS10435 (WP_117291268.1, 298 aa)
  isopentenyl diphosphate + (2E)-geranyl diphosphate = (2E,6E)-farnesyl diphosphate + diphosphate
- IspD, 2-C-methyl-D-erythritol 4-phosphate cytidylyltransferase (COG1211; EC 2.7.7.60): D0B54_RS09995 (WP_240433585.1, 227 aa), D0B54_RS15035 (WP_117292106.1, 262 aa)
  2-C-methyl-D-erythritol 4-phosphate + CTP + H(+) = 4-CDP-2-C-methyl-D-erythritol + diphosphate
- IspE, 4-diphosphocytidyl-2-C-methyl-D-erythritol 2-phosphate synthase (COG1947; EC 2.7.1.148): D0B54_RS07865 (WP_117290792.1, 286 aa)
  4-CDP-2-C-methyl-D-erythritol + ATP = 4-CDP-2-C-methyl-D-erythritol 2-phosphate + ADP + H(+)
- IspF, 2-C-methyl-D-erythritol 2,4-cyclodiphosphate synthase (COG0245; EC 4.6.1.12): D0B54_RS10000 (WP_117291189.1, 160 aa)
  4-CDP-2-C-methyl-D-erythritol 2-phosphate = 2-C-methyl-D-erythritol 2,4-cyclic diphosphate + CMP
- IspG, 4-hydroxy-3-methylbut-2-enyl diphosphate synthase IspG/GcpE (COG0821; EC 1.17.7.1;EC 1.17.7.3): D0B54_RS14890 (WP_117295268.1, 372 aa)
  (2E)-4-hydroxy-3-methylbut-2-enyl diphosphate + 2 oxidized [2Fe-2S]-[ferredoxin] + H2O = 2-C-methyl-D-erythritol 2,4-cyclic diphosphate + 2 reduced [2Fe-2S]-[ferredoxin] + H(+); (2E)-4-hydroxy-3-methylbut-2-enyl diphosphate + oxidized [flavodoxin] + H2O + 2 H(+) = 2-C-methyl-D-erythritol 2,4-cyclic diphosphate + reduced [flavodoxin]
- IspH, 4-Hydroxy-3-methylbut-2-enyl diphosphate reductase IspH (COG0761; EC 1.17.7.4): D0B54_RS09770 (WP_117291147.1, 313 aa)
  (1) isopentenyl diphosphate + 2 oxidized [2Fe-2S]-[ferredoxin] + H2O = (2E)-4-hydroxy-3-methylbut-2-enyl diphosphate + 2 reduced [2Fe-2S]-[ferredoxin] + 2 H(+). (2) dimethylallyl diphosphate + 2 oxidized [2Fe-2S]-[ferredoxin] + H2O = (2E)-4-hydroxy-3-methylbut-2-enyl diphosphate + 2 reduced [2Fe-2S]-[ferredoxin] + 2 H(+)
Not found in this genome: DAK1 (COG2376), GldA (COG0371), PksG (COG3425), HMG1 (COG1257), ERG12 (COG1577), ERG8 (COG3890), MVD1 (COG3407), Idi (COG1443), LldD (COG1304)
